Pyrimidine metabolism in Virgibacillus ihumii
Subsystem of 2686091.3 (emmamglass/ProbioticsAndWomensHealth), a genome-scale metabolic model of Virgibacillus ihumii. It holds 76 reactions and 65 genes.
The model file names no subsystems; reactions are grouped by the subsystem or pathway that their identifiers have in BiGG, VMH, KEGG or MetaCyc, so a group may be only a fragment of its pathway.
The model names genes by KEGG entries, such as mpri:MP3633_2792. These are probably homologs, not this organism's own genes.

1. Udpglucose Pyrophosphohydrolase (rxn29978_c), EC 3.6.1.45, 3.6.1.8, 3.6.1.9
   H2O + UDP-glucose -> 2 H+ + Glucose-1-phosphate + UMP  (cytosol)
   Genes: mpri:MP3633_2792

2. Rxnqt-4150 (rxn31059_c), EC 3.1.3.5
   H2O + UMP -> Phosphate + Uridine  (cytosol)
   Genes: pxl:BS614_09975 or vne:CFK40_00060 or lao:AOX59_00320 or bana:BARAN1_0251 or vig:BKP57_13970

3. Uridine:Phosphate Alpha-D-Ribosyltransferase (rxn01366_c), EC 2.4.2.2, 2.4.2.3
   Uridine + Phosphate <-> Uracil + Ribose 1-phosphate  (cytosol)
   Genes: vir:X953_10575

4. deoxyuridine:orthophosphate 2-deoxy-D-ribosyltransferase (rxn01799_c), EC 2.4.2.1, 2.4.2.23, 2.4.2.3
   Deoxyuridine + Phosphate <-> Uracil + deoxyribose-1-phosphate  (cytosol)
   Genes: vir:X953_10575 or vil:CFK37_14550 or vhl:BME96_12250

5. 5-ribosyluracil 5-phosphate synthetase (rxn30752_c), EC 3.2.-.-, 4.2.1.70
   ribose-5-phosphate + Uracil <-> Pseudouridine 5'-phosphate + H2O  (cytosol)
   Genes: nmk:CHR53_03250

6. ATP:pseudouridine 5'-phosphotransferase (rxn02375_c), EC 2.7.1.83
   Pseudouridine + ATP <-> ADP + H+ + Pseudouridine 5'-phosphate  (cytosol)
   Genes: lao:AOX59_14515

7. 5,6-Dihydrouracil:NAD+ oxidoreductase (rxn00719_c), EC 1.3.1.1
   Hydrouracil + NAD <-> NADH + H+ + Uracil  (cytosol)
   Genes: bfd:NCTC4823_03107 or bfd:NCTC4823_03106

8. UMP diphosphorylase (rxn29942_c), EC 2.4.2.9
   Uracil + PRPP -> PPi + H+ + UMP  (cytosol)
   Genes: lao:AOX59_15675 or vil:CFK37_16075

9. Ump Kinase (rxn32095_c), EC 2.7.4.14, 2.7.4.22, 2.7.4.4
   ATP + H+ + UMP <-> ADP + UDP  (cytosol)
   Genes: lao:AOX59_01905 or lao:AOX59_04735

10. ITP:uridine 5'-phosphotransferase (rxn00715_c), EC 2.7.1.48
   ITP + Uridine <-> H+ + IDP + UMP  (cytosol)
   Genes: vir:X953_09430

11. ITP:cytidine 5'-phosphotransferase (rxn00707_c), EC 2.7.1.48
   ITP + Cytidine <-> CMP + H+ + IDP  (cytosol)
   Genes: vir:X953_09430

12. dUTP:uridine 5'-phosphotransferase (rxn01679_c), EC 2.7.1.48
   Uridine + dUTP <-> H+ + UMP + dUDP  (cytosol)
   Genes: vir:X953_09430

13. dGTP:uridine 5'-phosphotransferase (rxn01370_c), EC 2.7.1.48
   dGTP + Uridine <-> H+ + UMP + dGDP  (cytosol)
   Genes: vir:X953_09430

14. GTP:uridine 5'-phosphotransferase (rxn38833_c), EC 2.7.1.48
   GTP + Uridine <-> GDP + H+ + UMP  (cytosol)
   Genes: vir:X953_09430

15. UTP:uridine 5'-phosphotransferase (rxn00712_c), EC 2.7.1.48
   UTP + Uridine <-> UDP + H+ + UMP  (cytosol)
   Genes: vir:X953_09430

16. dCTP:uridine 5'-phosphotransferase (rxn01674_c), EC 2.7.1.48
   Uridine + dCTP <-> H+ + UMP + dCDP  (cytosol)
   Genes: vir:X953_09430

17. dTTP:uridine 5'-phosphotransferase (rxn01516_c), EC 2.7.1.48
   Uridine + TTP <-> H+ + UMP + dTDP  (cytosol)
   Genes: vir:X953_09430

18. ATP:uridine 5'-phosphotransferase (rxn38831_c), EC 2.7.1.48
   ATP + Uridine <-> ADP + H+ + UMP  (cytosol)
   Genes: vir:X953_09430

19. dATP:uridine 5'-phosphotransferase (rxn01129_c), EC 2.7.1.48
   dATP + Uridine <-> H+ + UMP + dADP  (cytosol)
   Genes: vir:X953_09430

20. dATP:cytidine 5'-phosphotransferase (rxn01128_c), EC 2.7.1.48
   dATP + Cytidine <-> CMP + H+ + dADP  (cytosol)
   Genes: vir:X953_09430

21. Thymidylate Kinase (rxn33672_c), EC 2.7.4.12, 2.7.4.13, 2.7.4.9
   dTMP + ATP + H+ <-> dTDP + ADP  (cytosol)
   Genes: fre:Franean1_0308 or acti:UA75_01455 or lao:AOX59_13325

22. Dtdp Phosphotransferase (rxn32898_c), EC 2.7.4.6
   ATP + dTDP <-> ADP + TTP  (cytosol)
   Genes: vir:X953_10865

23. dTTP:cytidine 5'-phosphotransferase (rxn01515_c), EC 2.7.1.48
   TTP + Cytidine <-> CMP + H+ + dTDP  (cytosol)
   Genes: vir:X953_09430

24. 2'-Deoxycytidine diphosphate:oxidized-thioredoxin 2'-oxidoreductase (rxn30430_c), EC 1.17.4.1
   CDP + trdrd <-> dCDP + H2O + trdox  (cytosol)
   Genes: lao:AOX59_14570 or vig:BKP57_08975 or vhl:BME96_09130

25. Dcdp Phosphotransferase (rxn32308_c), EC 2.7.4.6
   ATP + dCDP <-> dCTP + ADP  (cytosol)
   Genes: vir:X953_10865

26. dCTP:cytidine 5'-phosphotransferase (rxn01705_c), EC 2.7.1.48
   dCTP + Cytidine <-> CMP + H+ + dCDP  (cytosol)
   Genes: vir:X953_09430

27. Cytidylate Kinase (rxn28376_c), EC 2.7.4.14, 2.7.4.25
   ATP + H+ + dCMP <-> ADP + dCDP  (cytosol)
   Genes: lao:AOX59_04735

28. Thioredoxin Reductase (Nadph) (rxn32758_c), EC 1.6.4.5, 1.8.1.9
   trdox + NADPH + H+ <-> trdrd + NADP  (cytosol)
   Genes: asoc:CB4_03538 or tsm:ASU32_13775 or lao:AOX59_18420 or azm:DM194_12400 or laci:CW733_15805 or wfu:AXE80_01540 or scs:Sta7437_0743 or lao:AOX59_04760 or pob:LPB03_14010 or elm:ELI_0642 or mphl:MPHLCCUG_02876 or mgro:FZ046_18450

29. 2'-Deoxyuridine 5'-diphosphate:oxidized-thioredoxin (rxn30431_c), EC 1.17.4.1
   UDP + trdrd <-> dUDP + H2O + trdox  (cytosol)
   Genes: lao:AOX59_14570 or vig:BKP57_08975 or vhl:BME96_09130

30. ATP:dUMP phosphotransferase (rxn30447_c), EC 2.7.4.4, 2.7.4.9
   ATP + H+ + dUMP <-> ADP + dUDP  (cytosol)
   Genes: fre:Franean1_0308 or acti:UA75_01455 or lao:AOX59_13325

31. Dudp Phosphotransferase (rxn33340_c), EC 2.7.4.6
   ATP + dUDP <-> ADP + dUTP  (cytosol)
   Genes: vir:X953_10865

32. Dutp Pyrophosphatase (rxn32257_c), EC 3.6.1.19, 3.6.1.23
   dUTP + H2O -> dUMP + PPi + 2 H+  (cytosol)
   Genes: ntr:B0W44_04475 or lao:AOX59_06185 or gct:GC56T3_0826

33. 5'-Nucleotidase (Dump) (rxn29956_c), EC 3.1.3.5
   H2O + dUMP -> Phosphate + Deoxyuridine  (cytosol)
   Genes: pxl:BS614_09975 or vne:CFK40_00060 or lao:AOX59_00320 or bana:BARAN1_0251 or vig:BKP57_13970

34. Deoxycytidine aminohydrolase (rxn01800_c), EC 3.5.4.14, 3.5.4.5
   Deoxycytidine + H2O + H+ <-> NH3 + Deoxyuridine  (cytosol)
   Genes: dau:Daud_2046 or oih:OB1751 or bco:Bcell_3934 or sagp:V193_04415

35. ATP:deoxyuridine 5'-phosphotransferase (rxn01518_c), EC 2.7.1.21
   ATP + Deoxyuridine <-> ADP + H+ + dUMP  (cytosol)
   Genes: vil:CFK37_07780

36. 5,10-Methylenetetrahydrofolate:dUMP C-methyltransferase (rxn32556_c), EC 2.1.1.45
   5-10-Methylenetetrahydrofolate + dUMP -> dTMP + Dihydrofolate  (cytosol)
   Genes: lao:AOX59_04445

37. 5'-nucleotidase (dTMP) (rxn29955_c), EC 3.1.3.35, 3.1.3.5
   H2O + dTMP -> Phosphate + Thymidine  (cytosol)
   Genes: pxl:BS614_09975 or vne:CFK40_00060 or lao:AOX59_00320 or bana:BARAN1_0251 or vig:BKP57_13970

38. Thymidine:Phosphate Deoxy-Alpha-D-Ribosyltransferase (rxn01146_c), EC 2.4.2.2, 2.4.2.4
   Thymidine + Phosphate <-> deoxyribose-1-phosphate + Thymine  (cytosol)
   Genes: vir:X953_10575

39. 5,6-Dihydrothymine:NAD+ oxidoreductase (rxn01027_c), EC 1.3.1.1
   Dihydrothymine + NAD <-> NADH + H+ + Thymine  (cytosol)
   Genes: bfd:NCTC4823_03107 or bfd:NCTC4823_03106

40. 5-Methylcytosine aminohydrolase (rxn01025_c), EC 3.5.4.1
   5-Methylcytosine + H2O + H+ <-> Thymine + NH3  (cytosol)
   Genes: sfa:Sfla_2548

41. ATP:thymidine 5'-phosphotransferase (rxn01143_c), EC 2.7.1.21
   Thymidine + ATP <-> dTMP + ADP + H+  (cytosol)
   Genes: vil:CFK37_07780

42. Dcmp Aminohydrolase (rxn31917_c), EC 3.5.4.12
   H2O + H+ + dCMP <-> NH3 + dUMP  (cytosol)
   Genes: lao:AOX59_05695

43. dUTP:cytidine 5'-phosphotransferase (rxn01706_c), EC 2.7.1.48
   dUTP + Cytidine <-> CMP + H+ + dUDP  (cytosol)
   Genes: vir:X953_09430

44. dGTP:cytidine 5'-phosphotransferase (rxn01510_c), EC 2.7.1.48
   dGTP + Cytidine <-> CMP + H+ + dGDP  (cytosol)
   Genes: vir:X953_09430

45. Cytidine:orthophosphate alpha-D-ribosyltransferase (rxn01648_c), EC 2.4.2.2
   Cytosine + Ribose 1-phosphate -> Cytidine + Phosphate  (cytosol)
   Genes: vir:X953_10575

46. Cytidine Deaminase (rxn33463_c), EC 3.5.4.5
   H2O + H+ + Cytidine <-> NH3 + Uridine  (cytosol)
   Genes: dau:Daud_2046 or oih:OB1751 or bco:Bcell_3934 or sagp:V193_04415

47. UTP:cytidine 5'-phosphotransferase (rxn00368_c), EC 2.7.1.48
   UTP + Cytidine <-> UDP + CMP + H+  (cytosol)
   Genes: vir:X953_09430

48. ATP:cytidine 5'-phosphotransferase (rxn00365_c), EC 2.7.1.-, 2.7.1.213, 2.7.1.48
   ATP + Cytidine <-> ADP + CMP + H+  (cytosol)
   Genes: vir:X953_09430

49. GTP:cytidine 5'-phosphotransferase (rxn00369_c), EC 2.7.1.-, 2.7.1.48
   GTP + Cytidine <-> GDP + CMP + H+  (cytosol)
   Genes: vir:X953_09430

50. 2',3'-Cyclic UMP 3'-nucleotidohydrolase (rxn19341_c), EC 3.1.4.16
   2',3'-Cyclic UMP + H2O <-> 3'-UMP + H+  (cytosol)
   Genes: vil:CFK37_04840 or vne:CFK40_00060 or vig:BKP57_13970

51. 3'-nucleotidase (3'-UMP) (rxn17767_c), EC 3.1.3.6
   H2O + 3'-UMP -> Phosphate + Uridine  (cytosol)
   Genes: vil:CFK37_04840 or vne:CFK40_00060 or vig:BKP57_13970

52. 2',3'-Cyclic CMP 3'-nucleotidohydrolase (rxn19340_c), EC 3.1.4.16
   2',3'-Cyclic CMP + H2O <-> 3'-CMP + H+  (cytosol)
   Genes: vil:CFK37_04840 or vne:CFK40_00060 or vig:BKP57_13970

53. 3'-nucleotidase (3'-cMP) (rxn17766_c), EC 3.1.3.6
   H2O + 3'-CMP -> Phosphate + Cytidine  (cytosol)
   Genes: vil:CFK37_04840 or vne:CFK40_00060 or vig:BKP57_13970

54. ATP:UDP phosphotransferase (rxn33550_c), EC 2.7.4.6
   ATP + UDP <-> ADP + UTP  (cytosol)
   Genes: vir:X953_10865

55. Uridine triphosphate pyrophosphohydrolase (rxn00463_c), EC 3.6.1.19, 3.6.1.8
   UTP + H2O -> PPi + 2 H+ + UMP  (cytosol)
   Genes: mpri:MP3633_2792

56. CTP synthase (rxn33242_c), EC 6.3.4.2
   H2O + ATP + L-Glutamine + UTP -> ADP + Phosphate + L-Glutamate + CTP + 2 H+  (cytosol)
   Genes: vne:CFK40_03010

57. Ctp Diphosphohydrolase (Diphosphate-Forming) (rxn00367_c), EC 3.6.1.-, 3.6.1.65, 3.6.1.8
   CTP + H2O -> CMP + PPi + 2 H+  (cytosol)
   Genes: mpri:MP3633_2792

58. ATP:CDP phosphotransferase (rxn32981_c), EC 2.7.4.6
   ATP + CDP <-> ADP + CTP  (cytosol)
   Genes: vir:X953_10865

59. Utp:Ammonia Ligase (Adp-Forming) (rxn32058_c), EC 6.3.4.2
   ATP + NH3 + UTP -> ADP + Phosphate + CTP + 2 H+  (cytosol)
   Genes: vne:CFK40_03010

60. Atp:2'-Deoxy-5-Hydroxymethylcytidine-5'-Diphosphate Phosphotransferase (rxn00107_c), EC 2.7.4.6
   2'-Deoxy-5-hydroxymethylcytidine-5'-diphosphate + ATP <-> 2'-Deoxy-5-hydroxymethylcytidine-5'-triphosphate + ADP  (cytosol)
   Genes: vir:X953_10865

61. CARBPSYN-RXN (rxn38060_c), EC 6.3.5.5
   H2O + 2 ATP + L-Glutamine + H2CO3 -> 2 ADP + Phosphate + L-Glutamate + 2 H+ + Carbamoylphosphate  (cytosol)
   Genes: vil:CFK37_16055 or vne:CFK40_12825 or haxi:HAALTHF_04080n or bcoa:BF29_526

62. ASPCARBTRANS-RXN (rxn35448_c), EC 2.1.3.2
   L-Aspartate + Carbamoylphosphate -> Phosphate + H+ + N-Carbamoyl-L-aspartate  (cytosol)
   Genes: vne:CFK40_12835

63. Dihydroorotase (rxn35449_c), EC 3.5.2.3
   N-Carbamoyl-L-aspartate + H+ <-> S-Dihydroorotate + H2O  (cytosol)
   Genes: vir:X953_12280

64. (S)-Dihydroorotate:Nad+ Oxidoreductase (rxn01361_c), EC 1.3.1.14, 1.3.3.2
   NAD + S-Dihydroorotate <-> Orotate + NADH + H+  (cytosol)
   Genes: metz:METMT2_1214 or vne:CFK40_12810

65. OPRT (rxn38243_c), EC 2.4.2.10
   PPi + H+ + Orotidylic acid <-> PRPP + Orotate  (cytosol)
   Genes: vil:CFK37_16035

66. Cytidine-5'-Monophosphate Phosphohydrolase (rxn32982_c), EC 3.1.3.5, 3.1.3.91
   H2O + CMP -> Phosphate + Cytidine  (cytosol)
   Genes: pxl:BS614_09975 or vne:CFK40_00060 or lao:AOX59_00320 or bana:BARAN1_0251 or vig:BKP57_13970

67. ODCase (rxn38244_c), EC 4.1.1.23
   Orotidylic acid + H+ -> CO2 + UMP  (cytosol)
   Genes: vil:CFK37_16040

68. 3-Hydroxypropionate:Nadp+ Oxidoreductase (rxn16149_c), EC 1.1.1.-, 1.1.1.298
   Hydracrylic acid + NADP <-> NADPH + H+ + 3-Oxopropanoate  (cytosol)
   Genes: ial:IALB_0601

69. Cytosine aminohydrolase (rxn00717_c), EC 3.5.4.1
   H2O + H+ + Cytosine -> NH3 + Uracil  (cytosol)
   Genes: sfa:Sfla_2548

70. Cytidylate Kinase (rxn27766_c), EC 2.7.4.14, 2.7.4.25
   ATP + CMP + H+ <-> ADP + CDP  (cytosol)
   Genes: lao:AOX59_04735

71. Dihydropyrimidinase (rxn31924_c), EC 3.5.2.2
   H2O + Hydrouracil <-> H+ + 3-Ureidopropanoate  (cytosol)
   Genes: sale:EPH95_13760

72. Beta-ureidopropionase (rxn33392_c), EC 3.5.1.6
   3-Ureidopropanoate + H2O + 2 H+ -> CO2 + NH3 + beta-Alanine  (cytosol)
   Genes: hhd:HBHAL_2397 or bfd:NCTC4823_03101

73. 5,6-Dihydrothymine amidohydrolase (rxn02190_c), EC 3.5.2.2
   H2O + Dihydrothymine <-> 3-Ureidoisobutyrate + H+  (cytosol)
   Genes: sale:EPH95_13760

74. 3-Ureidoisobutyrate amidohydrolase (rxn15490_c), EC 3.5.1.6
   3-Ureidoisobutyrate + H2O + 2 H+ -> L-3-Amino-isobutyrate + CO2 + NH3  (cytosol)
   Genes: hhd:HBHAL_2397 or bfd:NCTC4823_03101

75. 5'-Nucleotidase (Dcmp) (rxn29952_c), EC 3.1.3.-, 3.1.3.5
   dCMP + H2O -> Phosphate + Deoxycytidine  (cytosol)
   Genes: pxl:BS614_09975 or vne:CFK40_00060 or lao:AOX59_00320 or bana:BARAN1_0251 or vig:BKP57_13970

76. ATP:deoxycitidine 5'-phosphotransferase (rxn01220_c), EC 2.7.1.145, 2.7.1.74
   ATP + Deoxycytidine <-> ADP + H+ + dCMP  (cytosol)
   Genes: lao:AOX59_13630

Genes: asoc:CB4_03538, tsm:ASU32_13775, lao:AOX59_18420, azm:DM194_12400, laci:CW733_15805, wfu:AXE80_01540, scs:Sta7437_0743, lao:AOX59_04760, pob:LPB03_14010, elm:ELI_0642, mphl:MPHLCCUG_02876, mgro:FZ046_18450, lao:AOX59_14570, vig:BKP57_08975, vhl:BME96_09130, ntr:B0W44_04475, lao:AOX59_06185, gct:GC56T3_0826, mpri:MP3633_2792, vir:X953_10575, vil:CFK37_14550, vhl:BME96_12250, vil:CFK37_04840, vne:CFK40_00060, vig:BKP57_13970, nmk:CHR53_03250, dau:Daud_2046, oih:OB1751, bco:Bcell_3934, sagp:V193_04415, fre:Franean1_0308, acti:UA75_01455, lao:AOX59_13325, lao:AOX59_14515, vir:X953_10865, vir:X953_12280, vil:CFK37_16055, vne:CFK40_12825, haxi:HAALTHF_04080n, bcoa:BF29_526, metz:METMT2_1214, vne:CFK40_12810, pxl:BS614_09975, lao:AOX59_00320, bana:BARAN1_0251, vil:CFK37_16040, hhd:HBHAL_2397, bfd:NCTC4823_03101, lao:AOX59_01905, lao:AOX59_04735, bfd:NCTC4823_03107, bfd:NCTC4823_03106, lao:AOX59_13630, lao:AOX59_04445, vil:CFK37_07780, ial:IALB_0601, vne:CFK40_03010, vir:X953_09430, sfa:Sfla_2548, sale:EPH95_13760, lao:AOX59_15675, vil:CFK37_16075, lao:AOX59_05695, vne:CFK40_12835, vil:CFK37_16035